Glycerophospholipid metabolism in Propionibacterium acidipropionici ATCC 4875
Subsystem of AGORA2 Propionibacterium acidipropionici ATCC 4875, a genome-scale metabolic model of Propionibacterium acidipropionici ATCC 4875, version 2.01. It holds 131 reactions and 29 genes.
Reactions are grouped by the subsystem they have in other AGORA2 strains.

reaction | equation | compartment | EC | gene rule | PMID
1-tetradecanoyl-sn-glycerol 3-phosphate O-acyltransferase (n-C12:0) | 1-acyl-sn-glycerol 3-phosphate(2-) + Dodecanoyl-ACP (n-C12:0ACP) -> acyl carrier protein + 1,2-didodecanoyl-sn-glycerol 3-phosphate | cytoplasm | 2.3.1.51 | g.25121.CDS.1001 or g.25121.CDS.1388 or g.25121.CDS.3051 or g.25121.CDS.2281 | -
2-methylbutanoyl-CoA[acyl-carrier-protein] transferase | 2-methylbutanoyl-CoA(4-) + acyl carrier protein <-> 2-methylbutanoyl-ACP,2-methylbutyryl-ACP + CoA | cytoplasm | 2.3.1.180 | g.25121.CDS.1863 | -
14-methyl-hexa-decanoyl-ACP[acyl-carrier-protein] transferase | 14-methyl-hexa-decanoyl-ACP + CoA <-> acyl carrier protein + fa12coa,Anteiso-C17:0 CoA Anteisoheptadecanoyl-CoA | cytoplasm | 2.3.1.180 | g.25121.CDS.1863 | -
12-methyl-tetra-decanoyl-ACP[acyl-carrier-protein] transferase | 12-methyl-tetra-decanoyl-ACP + CoA <-> acyl carrier protein + fa4coa,Anteiso-C15:0 CoA Anteisopentadecanoyl-CoA | cytoplasm | 2.3.1.180 | g.25121.CDS.1863 | -
2-methylpropionyl-CoA[acyl-carrier-protein] transferase | acyl carrier protein + isobutyryl-CoA(4-) <-> 2-methylpropionyl-ACP,isobutyryl-ACP + CoA | cytoplasm | 2.3.1.180 | g.25121.CDS.1863 | -
14-methyl-pentadecanoyl-ACP[acyl-carrier-protein] transferase | 14-methyl-pentadecanoyl-ACP + CoA <-> acyl carrier protein + fa6coa,Iso-C16:0 CoA Isohexadecanoyl-CoA | cytoplasm | 2.3.1.180 | g.25121.CDS.1863 | -
15-methyl-hexa-decanoyl-ACP[acyl-carrier-protein] transferase | 15-methyl-hexa-decanoyl-ACP + CoA <-> acyl carrier protein + fa11coa, Iso-C17:0 CoA Isoheptadecanoyl-CoA | cytoplasm | 2.3.1.180 | g.25121.CDS.1863 | -
13-methyl-tetra-decanoyl-ACP[acyl-carrier-protein] transferase | 13-methyl-tetra-decanoyl-ACP + CoA <-> acyl carrier protein + fa3coa,Iso-C15:0 CoA Isopentadecanoyl-CoA | cytoplasm | 2.3.1.180 | g.25121.CDS.1863 | -
12-methyl-tridecanoyl-ACP[acyl-carrier-protein] transferase | 12-methyl-tridecanoyl-ACP + CoA <-> acyl carrier protein + fa1coa,Iso-C14:0 CoA Isotetradecanoyl-CoA | cytoplasm | 2.3.1.180 | g.25121.CDS.1863 | -
3-methylbutanoyl-CoA[acyl-carrier-protein] transferase | acyl carrier protein + Isovaleryl-CoA <-> 3-methylbutanoyl-ACP,isovaleryl-ACP + CoA | cytoplasm | 2.3.1.180 | g.25121.CDS.1863 | -
hexadecanoyl-ACP[acyl-carrier-protein] transferase | CoA + Palmitoyl-ACP (n-C16:0ACP) <-> acyl carrier protein + Palmitoyl-CoA (n-C16:0CoA) | cytoplasm | 2.3.1.180 | g.25121.CDS.1863 | -
stearyl-ACP[acyl-carrier-protein] transferase | CoA + Octadecanoyl-ACP (n-C18:0ACP) <-> acyl carrier protein + Stearoyl-CoA (n-C18:0CoA) | cytoplasm | 2.3.1.180 | g.25121.CDS.1863 | -
tetradecanoyl-ACP[acyl-carrier-protein] transferase | CoA + Myristoyl-ACP (n-C14:0ACP) <-> acyl carrier protein + Tetradecanoyl-CoA (n-C14:0CoA) | cytoplasm | 2.3.1.180 | g.25121.CDS.1863 | -
myristoyl-1-acylglycerol-3-phosphate O-acyltransferase | 1-tetradecanoyl-sn-glycerol 3-phosphate + Tetradecanoyl-CoA (n-C14:0CoA) -> CoA + 1,2-ditetradecanoyl-sn-glycerol 3-phosphate | cytoplasm | 2.3.1.51 | g.25121.CDS.2281 or g.25121.CDS.3051 or g.25121.CDS.1388 or g.25121.CDS.1001 | -
CDP-diacylglycerol synthetase (n-C14:0) | CTP + H+ + 1,2-ditetradecanoyl-sn-glycerol 3-phosphate -> CDP-1,2-ditetradecanoylglycerol + Diphosphate | cytoplasm | 2.7.7.41 | g.25121.CDS.2588 | -
Phosphatidylglycerol synthase (n-C14:0) | CDP-1,2-ditetradecanoylglycerol + Glycerol 3-phosphate -> CMP + H+ + Phosphatidylglycerophosphate (ditetradecanoyl, n-C14:0) | cytoplasm | 2.7.8.5 | g.25121.CDS.1107 or g.25121.CDS.1310 or g.25121.CDS.1468 | -
stearoyl-1-acylglycerol-3-phosphate O-acyltransferase | 1-octadecanoyl-sn-glycerol 3-phosphate + Stearoyl-CoA (n-C18:0CoA) -> CoA + 1,2-dioctadecanoyl-sn-glycerol 3-phosphate | cytoplasm | 2.3.1.51 | g.25121.CDS.3051 or g.25121.CDS.1388 or g.25121.CDS.1001 or g.25121.CDS.2281 | -
CDP-diacylglycerol synthetase (n-C18:0) | CTP + H+ + 1,2-dioctadecanoyl-sn-glycerol 3-phosphate -> CDP-1,2-dioctadecanoylglycerol + Diphosphate | cytoplasm | 2.7.7.41 | g.25121.CDS.2588 | -
Phosphatidylglycerol synthase (n-C18:0) | CDP-1,2-dioctadecanoylglycerol + Glycerol 3-phosphate -> CMP + H+ + Phosphatidylglycerophosphate (dioctadecanoyl, n-C18:0) | cytoplasm | 2.7.8.5 | g.25121.CDS.1468 or g.25121.CDS.1107 or g.25121.CDS.1310 | -
phosphatidylglycerol phosphate phosphatase (n-C18:0) | H2O + Phosphatidylglycerophosphate (dioctadecanoyl, n-C18:0) -> Phosphatidylglycerol (dioctadecanoyl, n-C18:0) + phosphate | cytoplasm | 3.1.3.27 | - | -
stearoyl-cardiolipin synthase | 2 Phosphatidylglycerol (dioctadecanoyl, n-C18:0) <-> cardiolipin (tetraoctadecanoyl, n-C18:0) + Glycerol | cytoplasm | 2.7.8.- | g.25121.CDS.2502 | -
myristoyl-cardiolipin synthase | 2 Phosphatidylglycerol (ditetradecanoyl, n-C14:0) <-> cardiolipin (tetratetradecanoyl, n-C14:0) + Glycerol | cytoplasm | 2.7.8.- | g.25121.CDS.2502 | -
palmitoyl-cardiolipin synthase | 2 Phosphatidylglycerol (dihexadecanoyl, n-C16:0) <-> cardiolipin (tetrahexadecanoyl, n-C16:0) + Glycerol | cytoplasm | 2.7.8.- | g.25121.CDS.2502 | -
anteisopentadecanoyl-cardiolipin synthase | 2 Phosphatidylglycerol (12-methyl-tetradecanoyl, anteiso-C15) <-> cardiolipin (12-methyl-tetradecanoyl, anteiso-C15) + Glycerol | cytoplasm | 2.7.8.- | g.25121.CDS.2502 | -
anteisoheptadecanoyl-cardiolipin synthase | 2 Phosphatidylglycerol (14-methyl-hexadecanoyl, anteiso-C17) <-> cardiolipin (14-methyl-hexadecanoyl, anteiso-C17) + Glycerol | cytoplasm | 2.7.8.- | g.25121.CDS.2502 | -
isotetradecanoyl-cardiolipin synthase | 2 Phosphatidylglycerol (12-methyltridecanoyl, iso-C14) <-> cardiolipin (12-methyl-tridecanoyl, iso-C14) + Glycerol | cytoplasm | 2.7.8.- | g.25121.CDS.2502 | -
isopentadecanoyl-cardiolipin synthase | 2 Phosphatidylglycerol (13-methyltetradecanoyl, iso-C15) <-> cardiolipin (13-methyl-tetradecanoyl, iso-C15) + Glycerol | cytoplasm | 2.7.8.- | g.25121.CDS.2502 | -
isohexadecanoyl-cardiolipin synthase | 2 Phosphatidylglycerol (14-methylpentadecanoyl, iso-C16) <-> cardiolipin (14-methyl-pentadecanoyl, iso-C16) + Glycerol | cytoplasm | 2.7.8.- | g.25121.CDS.2502 | -
isoheptadecanoyl-cardiolipin synthase | 2 Phosphatidylglycerol (15-methyl-hexadecanoyl, iso-C17) <-> cardiolipin (15-methyl-hexadecanoyl, iso-C17) + Glycerol | cytoplasm | 2.7.8.- | g.25121.CDS.2502 | -
Glycerol Kinase | ATP + Glycerol -> ADP + Glycerol 3-phosphate + H+ | cytoplasm | 2.7.1.30 | g.25121.CDS.3289 | -
glycerol-3-phosphate acyltransferase (C18:0) | Glycerol 3-phosphate + Octadecanoyl-ACP (n-C18:0ACP) -> 1-octadecanoyl-sn-glycerol 3-phosphate + acyl carrier protein | cytoplasm | 2.3.1.15 | - | -
1-octadecanoyl-sn-glycerol 3-phosphate O-acyltransferase (n-C18:0) | 1-octadecanoyl-sn-glycerol 3-phosphate + Octadecanoyl-ACP (n-C18:0ACP) -> acyl carrier protein + 1,2-dioctadecanoyl-sn-glycerol 3-phosphate | cytoplasm | 2.3.1.51 | g.25121.CDS.1388 or g.25121.CDS.3051 or g.25121.CDS.1001 or g.25121.CDS.2281 | -
Lysophospholipase L1 (2-acylglycerophosphotidate, n-C18:0) | 1-octadecanoyl-sn-glycerol 3-phosphate + H2O -> Glycerol 3-phosphate + H+ + octadecanoate (n-C18:0) | cytoplasm | 3.1.1.5 | g.25121.CDS.2782 or g.25121.CDS.3307 or g.25121.CDS.1666 | -
anteisoheptadecanoyl-glycerol-3-phosphate O-acyltransferase | fa12coa,Anteiso-C17:0 CoA Anteisoheptadecanoyl-CoA + Glycerol 3-phosphate -> 1-anteisoheptadecanoyl-sn-glycerol 3-phosphate (14-methyl-hexadecanoyl, anteiso-C17) + CoA | cytoplasm | 2.3.1.15 | - | -
anteisoheptadecanoyl-1-acylglycerol-3-phosphate O-acyltransferase | 1-anteisoheptadecanoyl-sn-glycerol 3-phosphate (14-methyl-hexadecanoyl, anteiso-C17) + fa12coa,Anteiso-C17:0 CoA Anteisoheptadecanoyl-CoA -> CoA + 1,2-dianteisoheptadecanoyl-sn-glycerol 3-phosphate (14-methyl-hexadecanoyl, anteiso-C17) | cytoplasm | 2.3.1.51 | g.25121.CDS.2281 or g.25121.CDS.1001 or g.25121.CDS.3051 or g.25121.CDS.1388 | -
anteisoheptadecanoyl-phosphatidate cytidylyltransferase | CTP + H+ + 1,2-dianteisoheptadecanoyl-sn-glycerol 3-phosphate (14-methyl-hexadecanoyl, anteiso-C17) -> CDP-1,2-dianteisoheptadecanoylglycerol (14-methyl-hexadecanoyl, anteiso-C17) + Diphosphate | cytoplasm | 2.7.7.41 | g.25121.CDS.2588 | -
anteisoheptadecanoyl-CDPdiacylglycerolsn-glycerol-3-phosphate 3-phosphatidyltransferase | CDP-1,2-dianteisoheptadecanoylglycerol (14-methyl-hexadecanoyl, anteiso-C17) + Glycerol 3-phosphate -> CMP + H+ + Phosphatidylglycerophosphate (14-methyl-hexadecanoyl, anteiso-C17) | cytoplasm | 2.7.8.5 | g.25121.CDS.1468 or g.25121.CDS.1310 or g.25121.CDS.1107 | -
anteisoheptadecanoyl-Phosphatidylglycerophosphate phosphohydrolase | H2O + Phosphatidylglycerophosphate (14-methyl-hexadecanoyl, anteiso-C17) -> Phosphatidylglycerol (14-methyl-hexadecanoyl, anteiso-C17) + phosphate | cytoplasm | 3.1.3.27 | - | -
anteisoheptadecanoyl-CDPdiacylglycerol-serine O-phosphatidyltransferase | CDP-1,2-dianteisoheptadecanoylglycerol (14-methyl-hexadecanoyl, anteiso-C17) + L-serine -> CMP + H+ + Phosphatidylserine (14-methyl-hexadecanoyl, anteiso-C17) | cytoplasm | 2.7.8.8 | - | -
anteisoheptadecanoyl-phosphatidylserine decarboxylase | H+ + Phosphatidylserine (14-methyl-hexadecanoyl, anteiso-C17) -> CO2 + Phosphatidylethanolamine (14-methyl-hexadecanoyl, anteiso-C17) | cytoplasm | 4.1.1.65 | - | -
isoheptadecanoyl-glycerol-3-phosphate O-acyltransferase | Glycerol 3-phosphate + fa11coa, Iso-C17:0 CoA Isoheptadecanoyl-CoA -> 1-isoheptadecanoyl-sn-glycerol 3-phosphate (15-methyl-hexadecanoyl, iso-C17) + CoA | cytoplasm | 2.3.1.15 | - | -
isoheptadecanoyl-1-acylglycerol-3-phosphate O-acyltransferase | 1-isoheptadecanoyl-sn-glycerol 3-phosphate (15-methyl-hexadecanoyl, iso-C17) + fa11coa, Iso-C17:0 CoA Isoheptadecanoyl-CoA -> CoA + 1,2-diisoheptadecanoyl-sn-glycerol 3-phosphate (15-methyl-hexadecanoyl, iso-C17) | cytoplasm | 2.3.1.51 | g.25121.CDS.1388 or g.25121.CDS.3051 or g.25121.CDS.1001 or g.25121.CDS.2281 | -
isoheptadecanoyl-phosphatidate cytidylyltransferase | CTP + H+ + 1,2-diisoheptadecanoyl-sn-glycerol 3-phosphate (15-methyl-hexadecanoyl, iso-C17) -> CDP-1,2-diisoheptadecanoylglycerol (15-methyl-hexadecanoyl, iso-C17) + Diphosphate | cytoplasm | 2.7.7.41 | g.25121.CDS.2588 | -
isoheptadecanoyl-CDPdiacylglycerolsn-glycerol-3-phosphate 3-phosphatidyltransferase | CDP-1,2-diisoheptadecanoylglycerol (15-methyl-hexadecanoyl, iso-C17) + Glycerol 3-phosphate -> CMP + H+ + Phosphatidylglycerophosphate (15-methyl-hexadecanoyl, iso-C17) | cytoplasm | 2.7.8.5 | g.25121.CDS.1310 or g.25121.CDS.1107 or g.25121.CDS.1468 | -
isoheptadecanoyl-Phosphatidylglycerophosphate phosphohydrolase | H2O + Phosphatidylglycerophosphate (15-methyl-hexadecanoyl, iso-C17) -> Phosphatidylglycerol (15-methyl-hexadecanoyl, iso-C17) + phosphate | cytoplasm | 3.1.3.27 | - | -
isoheptadecanoyl-CDPdiacylglycerol-serine O-phosphatidyltransferase | CDP-1,2-diisoheptadecanoylglycerol (15-methyl-hexadecanoyl, iso-C17) + L-serine -> CMP + H+ + Phosphatidylserine (15-methyl-hexadecanoyl, iso-C17) | cytoplasm | 2.7.8.8 | - | -
isoheptadecanoyl-phosphatidylserine decarboxylase | H+ + Phosphatidylserine (15-methyl-hexadecanoyl, iso-C17) -> CO2 + Phosphatidylethanolamine (15-methyl-hexadecanoyl, iso-C17) | cytoplasm | 4.1.1.65 | - | -
glycerol-3-phosphate cytidylyltransferase | CTP + Glycerol 3-phosphate + H+ -> CDPglycerol + Diphosphate | cytoplasm | 2.7.7.39 | g.25121.CDS.408 | -
Glycerol-3-Phosphate Dehydrogenase (NAD) | Glycerol 3-phosphate + NAD+ <-> Dihydroxyacetone phosphate + H+ + NADH | cytoplasm | 1.1.1.94 | g.25121.CDS.475 or g.25121.CDS.331 or g.25121.CDS.331 or g.25121.CDS.475 | -
glycerol-3-phosphate dehydrogenase (NADP) | Glycerol 3-phosphate + NADP+ -> Dihydroxyacetone phosphate + H+ + NADPH | cytoplasm | 1.1.1.94 | g.25121.CDS.331 or g.25121.CDS.475 or g.25121.CDS.475 or g.25121.CDS.331 | -
glycerol-3-phosphate dehydrogenase (ubiquinone-8) | Glycerol 3-phosphate + Ubiquinone-8 -> Dihydroxyacetone phosphate + Ubiquinol-8 | cytoplasm | 1.1.99.5 | g.25121.CDS.3147 and g.25121.CDS.3162 | -
glycerol-3-phosphate dehydrogenase (menaquinone-8) | Glycerol 3-phosphate + Menaquinone 8 -> Dihydroxyacetone phosphate + Menaquinol 8 | cytoplasm | 1.1.99.5 | g.25121.CDS.3162 and g.25121.CDS.3147 | -
glycerol-3-phosphate dehydrogenase (demethylmenaquinone-8) | 2-Demethylmenaquinone 8 + Glycerol 3-phosphate -> 2-Demethylmenaquinol 8 + Dihydroxyacetone phosphate | cytoplasm | 1.1.99.5 | g.25121.CDS.3147 and g.25121.CDS.3162 | -
glycerol 3 phosphate dehydrogenase FAD irreversible | FAD + Glycerol 3-phosphate -> Dihydroxyacetone phosphate + FADH2 | cytoplasm | - | g.25121.CDS.3147 or g.25121.CDS.3162 or g.25121.CDS.2986 | -
Phosphatidylglycerol synthase (n-C12:0) | CDP-1,2-didodecanoylglycerol + Glycerol 3-phosphate -> CMP + H+ + Phosphatidylglycerophosphate (didodecanoyl, n-C12:0) | cytoplasm | 2.7.8.5 | g.25121.CDS.1107 or g.25121.CDS.1310 or g.25121.CDS.1468 | -
Phosphatidylglycerol synthase (n-C14:1) | CDP-1,2-ditetradec-7-enoylglycerol + Glycerol 3-phosphate -> CMP + H+ + Phosphatidylglycerophosphate (ditetradec-7-enoyl, n-C14:1) | cytoplasm | 2.7.8.5 | g.25121.CDS.1310 or g.25121.CDS.1107 or g.25121.CDS.1468 | -
Phosphatidylglycerol synthase (n-C16:0) | CDP-1,2-dihexadecanoylglycerol + Glycerol 3-phosphate -> CMP + H+ + Phosphatidylglycerophosphate (dihexadecanoyl, n-C16:0) | cytoplasm | 2.7.8.5 | g.25121.CDS.1468 or g.25121.CDS.1107 or g.25121.CDS.1310 | -
Phosphatidylglycerol synthase (n-C16:1) | CDP-1,2-dihexadec-9-enoylglycerol + Glycerol 3-phosphate -> CMP + H+ + Phosphatidylglycerophosphate (dihexadec-9-enoyl, n-C16:1) | cytoplasm | 2.7.8.5 | g.25121.CDS.1468 or g.25121.CDS.1107 or g.25121.CDS.1310 | -
Phosphatidylglycerol synthase (n-C18:1) | CDP-1,2-dioctadec-11-enoylglycerol + Glycerol 3-phosphate -> CMP + H+ + Phosphatidylglycerophosphate (dioctadec-11-enoyl, n-C18:1) | cytoplasm | 2.7.8.5 | g.25121.CDS.1468 or g.25121.CDS.1310 or g.25121.CDS.1107 | -
anteisopentadecanoyl-CDPdiacylglycerolsn-glycerol-3-phosphate 3-phosphatidyltransferase | CDP-1,2-dianteisopentadecanoylglycerol (12-methyl-tetradecanoyl, anteiso-C15) + Glycerol 3-phosphate -> CMP + H+ + Phosphatidylglycerophosphate (12-methyl-tetradecanoyl, anteiso-C15) | cytoplasm | 2.7.8.5 | g.25121.CDS.1468 or g.25121.CDS.1107 or g.25121.CDS.1310 | -
isotetradecanoyl-CDPdiacylglycerolsn-glycerol-3-phosphate 3-phosphatidyltransferase | CDP-1,2-diisotetradecanoylglycerol (12-methyl-tridecanoyl, iso-C14) + Glycerol 3-phosphate -> CMP + H+ + Phosphatidylglycerophosphate (12-methyltridecanoyl, iso-C14) | cytoplasm | 2.7.8.5 | g.25121.CDS.1310 or g.25121.CDS.1107 or g.25121.CDS.1468 | -
isopentadecanoyl-CDPdiacylglycerolsn-glycerol-3-phosphate 3-phosphatidyltransferase | CDP-1,2-diisopentadecanoylglycerol (13-methyl-tetradecanoyl, iso-C15) + Glycerol 3-phosphate -> CMP + H+ + Phosphatidylglycerophosphate (13-methyltetradecanoyl, iso-C15) | cytoplasm | 2.7.8.5 | g.25121.CDS.1310 or g.25121.CDS.1107 or g.25121.CDS.1468 | -
isohexadecanoyl-CDPdiacylglycerolsn-glycerol-3-phosphate 3-phosphatidyltransferase | CDP-1,2-diisohexadecanoylglycerol (14-methyl-pentadecanoyl, iso-C16) + Glycerol 3-phosphate -> CMP + H+ + Phosphatidylglycerophosphate (14-methylpentadecanoyl, iso-C16) | cytoplasm | 2.7.8.5 | g.25121.CDS.1107 or g.25121.CDS.1310 or g.25121.CDS.1468 | -
Phosphatidylserine syntase (n-C18:0) | CDP-1,2-dioctadecanoylglycerol + L-serine -> CMP + H+ + phosphatidylserine (dioctadecanoyl, n-C18:0) | cytoplasm | 2.7.8.8 | - | -
Phosphatidylserine decarboxylase (n-C18:0) | H+ + phosphatidylserine (dioctadecanoyl, n-C18:0) -> CO2 + phosphatidylethanolamine (dioctadecanoyl, n-C18:0) | cytoplasm | 4.1.1.65 | - | -
palmitoyl-1-acylglycerol-3-phosphate O-acyltransferase | 1-hexadecanoyl-sn-glycerol 3-phosphate + Palmitoyl-CoA (n-C16:0CoA) -> CoA + 1,2-dihexadecanoyl-sn-glycerol 3-phosphate | cytoplasm | 2.3.1.51 | g.25121.CDS.1001 or g.25121.CDS.3051 or g.25121.CDS.1388 or g.25121.CDS.2281 | -
CDP-diacylglycerol synthetase (n-C16:0) | CTP + H+ + 1,2-dihexadecanoyl-sn-glycerol 3-phosphate -> CDP-1,2-dihexadecanoylglycerol + Diphosphate | cytoplasm | 2.7.7.41 | g.25121.CDS.2588 | -
isotetradecanoyl-1-acylglycerol-3-phosphate O-acyltransferase | 1-isotetradecanoyl-sn-glycerol 3-phosphate (12-methyl-tridecanoyl, iso-C14) + fa1coa,Iso-C14:0 CoA Isotetradecanoyl-CoA -> CoA + H+ + 1,2-diisotetradecanoyl-sn-glycerol 3-phosphate (12-methyl-tridecanoyl, iso-C14) | cytoplasm | 2.3.1.51 | g.25121.CDS.2281 or g.25121.CDS.1001 or g.25121.CDS.1388 or g.25121.CDS.3051 | -
isotetradecanoyl-phosphatidate cytidylyltransferase | CTP + H+ + 1,2-diisotetradecanoyl-sn-glycerol 3-phosphate (12-methyl-tridecanoyl, iso-C14) -> CDP-1,2-diisotetradecanoylglycerol (12-methyl-tridecanoyl, iso-C14) + Diphosphate | cytoplasm | 2.7.7.41 | g.25121.CDS.2588 | -
isopentadecanoyl-1-acylglycerol-3-phosphate O-acyltransferase | 1-isopentadecanoyl-sn-glycerol 3-phosphate (13-methyl-tetradecanoyl, iso-C15) + fa3coa,Iso-C15:0 CoA Isopentadecanoyl-CoA -> CoA + H+ + 1,2-diisopentadecanoyl-sn-glycerol 3-phosphate (13-methyl-tetradecanoyl, iso-C15) | cytoplasm | 2.3.1.51 | g.25121.CDS.2281 or g.25121.CDS.1001 or g.25121.CDS.3051 or g.25121.CDS.1388 | -
isopentadecanoyl-phosphatidate cytidylyltransferase | CTP + H+ + 1,2-diisopentadecanoyl-sn-glycerol 3-phosphate (13-methyl-tetradecanoyl, iso-C15) -> CDP-1,2-diisopentadecanoylglycerol (13-methyl-tetradecanoyl, iso-C15) + Diphosphate | cytoplasm | 2.7.7.41 | g.25121.CDS.2588 | -
isohexadecanoyl-1-acylglycerol-3-phosphate O-acyltransferase | 1-isohexadecanoyl-sn-glycerol 3-phosphate (14-methyl-pentadecanoyl, iso-C16) + fa6coa,Iso-C16:0 CoA Isohexadecanoyl-CoA -> CoA + H+ + 1,2-diisohexadecanoyl-sn-glycerol 3-phosphate (14-methyl-pentadecanoyl, iso-C16) | cytoplasm | 2.3.1.51 | g.25121.CDS.1001 or g.25121.CDS.1388 or g.25121.CDS.3051 or g.25121.CDS.2281 | -
isohexadecanoyl-phosphatidate cytidylyltransferase | CTP + H+ + 1,2-diisohexadecanoyl-sn-glycerol 3-phosphate (14-methyl-pentadecanoyl, iso-C16) -> CDP-1,2-diisohexadecanoylglycerol (14-methyl-pentadecanoyl, iso-C16) + Diphosphate | cytoplasm | 2.7.7.41 | g.25121.CDS.2588 | -
anteisopentadecanoyl-1-acylglycerol-3-phosphate O-acyltransferase | 1-anteisopentadecanoyl-sn-glycerol 3-phosphate (12-methyl-tetradecanoyl, anteiso-C15) + fa4coa,Anteiso-C15:0 CoA Anteisopentadecanoyl-CoA -> CoA + H+ + 1,2-dianteisopentadecanoyl-sn-glycerol 3-phosphate (12-methyl-tetradecanoyl, anteiso-C15) | cytoplasm | 2.3.1.51 | g.25121.CDS.3051 or g.25121.CDS.1388 or g.25121.CDS.1001 or g.25121.CDS.2281 | -
anteisopentadecanoyl-phosphatidate cytidylyltransferase | CTP + H+ + 1,2-dianteisopentadecanoyl-sn-glycerol 3-phosphate (12-methyl-tetradecanoyl, anteiso-C15) -> CDP-1,2-dianteisopentadecanoylglycerol (12-methyl-tetradecanoyl, anteiso-C15) + Diphosphate | cytoplasm | 2.7.7.41 | g.25121.CDS.2588 | -
CDP-diacylglycerol synthetase (n-C12:0) | CTP + H+ + 1,2-didodecanoyl-sn-glycerol 3-phosphate -> CDP-1,2-didodecanoylglycerol + Diphosphate | cytoplasm | 2.7.7.41 | g.25121.CDS.2588 | -
1-tetradecanoyl-sn-glycerol 3-phosphate O-acyltransferase (n-C14:0) | 1-tetradecanoyl-sn-glycerol 3-phosphate + Myristoyl-ACP (n-C14:0ACP) -> acyl carrier protein + 1,2-ditetradecanoyl-sn-glycerol 3-phosphate | cytoplasm | 2.3.1.51 | g.25121.CDS.1001 or g.25121.CDS.1388 or g.25121.CDS.3051 or g.25121.CDS.2281 | -
1-tetradec-7-enoyl-sn-glycerol 3-phosphate O-acyltransferase (n-C14:1) | 1-tetradec-7-enoyl-sn-glycerol 3-phosphate + cis-tetradec-7-enoyl-[acyl-carrier protein] (n-C14:1) -> acyl carrier protein + 1,2-ditetradec-7-enoyl-sn-glycerol 3-phosphate | cytoplasm | 2.3.1.51 | g.25121.CDS.2281 or g.25121.CDS.1388 or g.25121.CDS.3051 or g.25121.CDS.1001 | -
CDP-diacylglycerol synthetase (n-C14:1) | CTP + H+ + 1,2-ditetradec-7-enoyl-sn-glycerol 3-phosphate -> CDP-1,2-ditetradec-7-enoylglycerol + Diphosphate | cytoplasm | 2.7.7.41 | g.25121.CDS.2588 | -
1-hexadecanoyl-sn-glycerol 3-phosphate O-acyltransferase (n-C16:0) | 1-hexadecanoyl-sn-glycerol 3-phosphate + Palmitoyl-ACP (n-C16:0ACP) -> acyl carrier protein + 1,2-dihexadecanoyl-sn-glycerol 3-phosphate | cytoplasm | 2.3.1.51 | g.25121.CDS.1001 or g.25121.CDS.3051 or g.25121.CDS.1388 or g.25121.CDS.2281 | -
1-hexadec-7-enoyl-sn-glycerol 3-phosphate O-acyltransferase (n-C16:1) | 1-hexadec-9-enoyl-sn-glycerol 3-phosphate + cis-hexadec-9-enoyl-[acyl-carrier protein] (n-C16:1) -> acyl carrier protein + 1,2-dihexadec-9-enoyl-sn-glycerol 3-phosphate | cytoplasm | 2.3.1.51 | g.25121.CDS.1001 or g.25121.CDS.1388 or g.25121.CDS.3051 or g.25121.CDS.2281 | -
CDP-diacylglycerol synthetase (n-C16:1) | CTP + H+ + 1,2-dihexadec-9-enoyl-sn-glycerol 3-phosphate -> CDP-1,2-dihexadec-9-enoylglycerol + Diphosphate | cytoplasm | 2.7.7.41 | g.25121.CDS.2588 | -
1-octadec-7-enoyl-sn-glycerol 3-phosphate O-acyltransferase (n-C18:1) | 1-octadec-11-enoyl-sn-glycerol 3-phosphate + cis-octadec-11-enoyl-[acyl-carrier protein] (n-C18:1) -> acyl carrier protein + 1,2-dioctadec-11-enoyl-sn-glycerol 3-phosphate | cytoplasm | 2.3.1.51 | g.25121.CDS.2281 or g.25121.CDS.1001 or g.25121.CDS.1388 or g.25121.CDS.3051 | -
CDP-diacylglycerol synthetase (n-C18:1) | CTP + H+ + 1,2-dioctadec-11-enoyl-sn-glycerol 3-phosphate -> CDP-1,2-dioctadec-11-enoylglycerol + Diphosphate | cytoplasm | 2.7.7.41 | g.25121.CDS.2588 | -
dihydroxyacetone kinase | ATP + glycerone -> ADP + Dihydroxyacetone phosphate + H+ | cytoplasm | 2.7.1.29 | g.25121.CDS.2789 or g.25121.CDS.1603 or g.25121.CDS.2221 | -
Glycerophosphodiester Phosphodiesterase (Glycerophosphocholine) | sn-Glycero-3-phosphocholine + H2O -> Choline + Glycerol 3-phosphate + H+ | cytoplasm | 3.1.4.2, 3.1.4.46 | g.25121.CDS.1973 or g.25121.CDS.1937 or g.25121.CDS.3026 or g.25121.CDS.370 | -
Choline Kinase | ATP + Choline -> ADP + choline phosphate(1-) + H+ | cytoplasm | 2.7.1.32 | g.25121.CDS.2026 | -
Lysophospholipase L1 (2-acylglycerophosphotidate, n-C12:0) | 1-acyl-sn-glycerol 3-phosphate(2-) + H2O -> laurate + Glycerol 3-phosphate + H+ | cytoplasm | 3.1.1.5 | g.25121.CDS.3307 or g.25121.CDS.2782 or g.25121.CDS.1666 | -
Lysophospholipase L1 (2-acylglycerophosphotidate, n-C14:0) | 1-tetradecanoyl-sn-glycerol 3-phosphate + H2O -> Glycerol 3-phosphate + H+ + tetradecanoate (n-C14:0) | cytoplasm | 3.1.1.5 | g.25121.CDS.1666 or g.25121.CDS.2782 or g.25121.CDS.3307 | -
Lysophospholipase L1 (2-acylglycerophosphotidate, n-C14:1) | 1-tetradec-7-enoyl-sn-glycerol 3-phosphate + H2O -> Glycerol 3-phosphate + H+ + tetradecenoate (n-C14:1) | cytoplasm | 3.1.1.5 | g.25121.CDS.1666 or g.25121.CDS.3307 or g.25121.CDS.2782 | -
Lysophospholipase L1 (2-acylglycerophosphotidate, n-C16:0) | 1-hexadecanoyl-sn-glycerol 3-phosphate + H2O -> Glycerol 3-phosphate + H+ + Hexadecanoate (n-C16:0) | cytoplasm | 3.1.1.5 | g.25121.CDS.2782 or g.25121.CDS.3307 or g.25121.CDS.1666 | -
Lysophospholipase L1 (2-acylglycerophosphotidate, n-C16:1) | 1-hexadec-9-enoyl-sn-glycerol 3-phosphate + H2O -> Glycerol 3-phosphate + H+ + Hexadecenoate (n-C16:1) | cytoplasm | 3.1.1.5 | g.25121.CDS.3307 or g.25121.CDS.2782 or g.25121.CDS.1666 | -
Lysophospholipase L1 (2-acylglycerophosphotidate, n-C18:1) | 1-octadec-11-enoyl-sn-glycerol 3-phosphate + H2O -> Glycerol 3-phosphate + H+ + octadecenoate (n-C18:1) | cytoplasm | 3.1.1.5 | g.25121.CDS.1666 or g.25121.CDS.3307 or g.25121.CDS.2782 | -
Lysophospholipase L1 (2-acylglycerophosphoethanolamine, n-C12:0) | 1-Acyl-sn-glycero-3-phosphoethanolamine (n-C12:0) + H2O -> laurate + sn-Glycero-3-phosphoethanolamine + H+ | cytoplasm | 3.1.1.5 | g.25121.CDS.2782 or g.25121.CDS.3307 or g.25121.CDS.1666 | -
Glycerophosphodiester phosphodiesterase (Glycerophosphoethanolamine) | sn-Glycero-3-phosphoethanolamine + H2O -> Ethanolamine + Glycerol 3-phosphate + H+ | cytoplasm | 3.1.4.46 | g.25121.CDS.370 or g.25121.CDS.1973 or g.25121.CDS.3026 or g.25121.CDS.1937 | -
Lysophospholipase L1 (2-acylglycerophosphoethanolamine, n-C14:0) | 1-Acyl-sn-glycero-3-phosphoethanolamine (n-C14:0) + H2O -> sn-Glycero-3-phosphoethanolamine + H+ + tetradecanoate (n-C14:0) | cytoplasm | 3.1.1.5 | g.25121.CDS.1666 or g.25121.CDS.2782 or g.25121.CDS.3307 | -
Lysophospholipase L1 (2-acylglycerophosphoethanolamine, n-C14:1) | 1-Acyl-sn-glycero-3-phosphoethanolamine (n-C14:1) + H2O -> sn-Glycero-3-phosphoethanolamine + H+ + tetradecenoate (n-C14:1) | cytoplasm | 3.1.1.5 | g.25121.CDS.2782 or g.25121.CDS.3307 or g.25121.CDS.1666 | -
Lysophospholipase L1 (2-acylglycerophosphoethanolamine, n-C16:0) | 1-Acyl-sn-glycero-3-phosphoethanolamine (n-C16:0) + H2O -> sn-Glycero-3-phosphoethanolamine + H+ + Hexadecanoate (n-C16:0) | cytoplasm | 3.1.1.5 | g.25121.CDS.3307 or g.25121.CDS.2782 or g.25121.CDS.1666 | -
Lysophospholipase L1 (2-acylglycerophosphoethanolamine, n-C16:1) | 1-Acyl-sn-glycero-3-phosphoethanolamine (n-C16:1) + H2O -> sn-Glycero-3-phosphoethanolamine + H+ + Hexadecenoate (n-C16:1) | cytoplasm | 3.1.1.5 | g.25121.CDS.1666 or g.25121.CDS.3307 or g.25121.CDS.2782 | -
Lysophospholipase L1 (2-acylglycerophosphoethanolamine, n-C18:0) | 1-Acyl-sn-glycero-3-phosphoethanolamine (n-C18:0) + H2O -> sn-Glycero-3-phosphoethanolamine + H+ + octadecanoate (n-C18:0) | cytoplasm | 3.1.1.5 | g.25121.CDS.1666 or g.25121.CDS.2782 or g.25121.CDS.3307 | -
Lysophospholipase L1 (2-acylglycerophosphoethanolamine, n-C18:1) | 1-Acyl-sn-glycero-3-phosphoethanolamine (n-C18:1) + H2O -> sn-Glycero-3-phosphoethanolamine + H+ + octadecenoate (n-C18:1) | cytoplasm | 3.1.1.5 | g.25121.CDS.1666 or g.25121.CDS.3307 or g.25121.CDS.2782 | -
Lysophospholipase L1 (2-acylglycerophosphoglycerol, n-C12:0) | 1-Acyl-sn-glycero-3-phosphoglycerol (n-C12:0) + H2O -> laurate + Glycerophosphoglycerol + H+ | cytoplasm | 3.1.1.5 | g.25121.CDS.1666 or g.25121.CDS.2782 or g.25121.CDS.3307 | -
Glycerophosphodiester phosphodiesterase (Glycerophosphoglycerol) | Glycerophosphoglycerol + H2O -> Glycerol 3-phosphate + Glycerol + H+ | cytoplasm | 3.1.4.46 | g.25121.CDS.370 or g.25121.CDS.1973 or g.25121.CDS.3026 or g.25121.CDS.1937 | -
Lysophospholipase L1 (2-acylglycerophosphoglycerol, n-C14:0) | 1-Acyl-sn-glycero-3-phosphoglycerol (n-C14:0) + H2O -> Glycerophosphoglycerol + H+ + tetradecanoate (n-C14:0) | cytoplasm | 3.1.1.5 | g.25121.CDS.1666 or g.25121.CDS.3307 or g.25121.CDS.2782 | -
Lysophospholipase L1 (2-acylglycerophosphoglycerol, n-C14:1) | 1-Acyl-sn-glycero-3-phosphoglycerol (n-C14:1) + H2O -> Glycerophosphoglycerol + H+ + tetradecenoate (n-C14:1) | cytoplasm | 3.1.1.5 | g.25121.CDS.1666 or g.25121.CDS.2782 or g.25121.CDS.3307 | -
Lysophospholipase L1 (2-acylglycerophosphoglycerol, n-C16:0) | 1-Acyl-sn-glycero-3-phosphoglycerol (n-C16:0) + H2O -> Glycerophosphoglycerol + H+ + Hexadecanoate (n-C16:0) | cytoplasm | 3.1.1.5 | g.25121.CDS.1666 or g.25121.CDS.3307 or g.25121.CDS.2782 | -
Lysophospholipase L1 (2-acylglycerophosphoglycerol, n-C16:1) | 1-Acyl-sn-glycero-3-phosphoglycerol (n-C16:1) + H2O -> Glycerophosphoglycerol + H+ + Hexadecenoate (n-C16:1) | cytoplasm | 3.1.1.5 | g.25121.CDS.1666 or g.25121.CDS.3307 or g.25121.CDS.2782 | -
Lysophospholipase L1 (2-acylglycerophosphoglycerol, n-C18:0) | 1-Acyl-sn-glycero-3-phosphoglycerol (n-C18:0) + H2O -> Glycerophosphoglycerol + H+ + octadecanoate (n-C18:0) | cytoplasm | 3.1.1.5 | g.25121.CDS.2782 or g.25121.CDS.3307 or g.25121.CDS.1666 | -
Lysophospholipase L1 (2-acylglycerophosphoglycerol, n-C18:1) | 1-Acyl-sn-glycero-3-phosphoglycerol (n-C18:1) + H2O -> Glycerophosphoglycerol + H+ + octadecenoate (n-C18:1) | cytoplasm | 3.1.1.5 | g.25121.CDS.1666 or g.25121.CDS.2782 or g.25121.CDS.3307 | -
Lysophospholipase L2 (2-acylglycerophosphotidate, n-C12:0) | 2-dodecanoyl-sn-glycerol 3-phosphate + H2O -> laurate + Glycerol 3-phosphate + 2 H+ | cytoplasm | 3.1.1.5 | g.25121.CDS.1666 or g.25121.CDS.3307 or g.25121.CDS.2782 | -
Lysophospholipase L2 (2-acylglycerophosphotidate, n-C14:0) | 2-tetradecanoyl-sn-glycerol 3-phosphate + H2O -> Glycerol 3-phosphate + 2 H+ + tetradecanoate (n-C14:0) | cytoplasm | 3.1.1.5 | g.25121.CDS.1666 or g.25121.CDS.2782 or g.25121.CDS.3307 | -
Lysophospholipase L2 (2-acylglycerophosphotidate, n-C14:1) | 2-tetradec-7-enoyl-sn-glycerol 3-phosphate + H2O -> Glycerol 3-phosphate + 2 H+ + tetradecenoate (n-C14:1) | cytoplasm | 3.1.1.5 | g.25121.CDS.1666 or g.25121.CDS.2782 or g.25121.CDS.3307 | -
Lysophospholipase L2 (2-acylglycerophosphotidate, n-C16:0) | 2-hexadecanoyl-sn-glycerol 3-phosphate + H2O -> Glycerol 3-phosphate + 2 H+ + Hexadecanoate (n-C16:0) | cytoplasm | 3.1.1.5 | g.25121.CDS.2782 or g.25121.CDS.3307 or g.25121.CDS.1666 | -
Lysophospholipase L2 (2-acylglycerophosphotidate, n-C16:1) | 2-hexadec-9-enoyl-sn-glycerol 3-phosphate + H2O -> Glycerol 3-phosphate + 2 H+ + Hexadecenoate (n-C16:1) | cytoplasm | 3.1.1.5 | g.25121.CDS.1666 or g.25121.CDS.3307 or g.25121.CDS.2782 | -
Lysophospholipase L2 (2-acylglycerophosphotidate, n-C18:0) | 2-octadecanoyl-sn-glycerol 3-phosphate + H2O -> Glycerol 3-phosphate + 2 H+ + octadecanoate (n-C18:0) | cytoplasm | 3.1.1.5 | g.25121.CDS.1666 or g.25121.CDS.2782 or g.25121.CDS.3307 | -
Lysophospholipase L2 (2-acylglycerophosphotidate, n-C18:1) | 2-octadec-11-enoyl-sn-glycerol 3-phosphate + H2O -> Glycerol 3-phosphate + 2 H+ + octadecenoate (n-C18:1) | cytoplasm | 3.1.1.5 | g.25121.CDS.3307 or g.25121.CDS.2782 or g.25121.CDS.1666 | -
Lysophospholipase L2 (2-acylglycerophosphoethanolamine, n-C12:0) | 2-Acyl-sn-glycero-3-phosphoethanolamine (n-C12:0) + H2O -> laurate + sn-Glycero-3-phosphoethanolamine + H+ | cytoplasm | 3.1.1.5 | g.25121.CDS.2782 or g.25121.CDS.3307 or g.25121.CDS.1666 | -
Lysophospholipase L2 (2-acylglycerophosphoethanolamine, n-C14:0) | 2-Acyl-sn-glycero-3-phosphoethanolamine (n-C14:0) + H2O -> sn-Glycero-3-phosphoethanolamine + H+ + tetradecanoate (n-C14:0) | cytoplasm | 3.1.1.5 | g.25121.CDS.3307 or g.25121.CDS.2782 or g.25121.CDS.1666 | -
Lysophospholipase L2 (2-acylglycerophosphoethanolamine, n-C14:1) | 2-Acyl-sn-glycero-3-phosphoethanolamine (n-C14:1) + H2O -> sn-Glycero-3-phosphoethanolamine + H+ + tetradecenoate (n-C14:1) | cytoplasm | 3.1.1.5 | g.25121.CDS.2782 or g.25121.CDS.3307 or g.25121.CDS.1666 | -
Lysophospholipase L2 (2-acylglycerophosphoethanolamine, n-C16:0) | 2-Acyl-sn-glycero-3-phosphoethanolamine (n-C16:0) + H2O -> sn-Glycero-3-phosphoethanolamine + H+ + Hexadecanoate (n-C16:0) | cytoplasm | 3.1.1.5 | g.25121.CDS.1666 or g.25121.CDS.3307 or g.25121.CDS.2782 | -
Lysophospholipase L2 (2-acylglycerophosphoethanolamine, n-C16:1) | 2-Acyl-sn-glycero-3-phosphoethanolamine (n-C16:1) + H2O -> sn-Glycero-3-phosphoethanolamine + H+ + Hexadecenoate (n-C16:1) | cytoplasm | 3.1.1.5 | g.25121.CDS.3307 or g.25121.CDS.2782 or g.25121.CDS.1666 | -
Lysophospholipase L2 (2-acylglycerophosphoethanolamine, n-C18:0) | 2-Acyl-sn-glycero-3-phosphoethanolamine (n-C18:0) + H2O -> sn-Glycero-3-phosphoethanolamine + H+ + octadecanoate (n-C18:0) | cytoplasm | 3.1.1.5 | g.25121.CDS.1666 or g.25121.CDS.3307 or g.25121.CDS.2782 | -
Lysophospholipase L2 (2-acylglycerophosphoethanolamine, n-C18:1) | 2-Acyl-sn-glycero-3-phosphoethanolamine (n-C18:1) + H2O -> sn-Glycero-3-phosphoethanolamine + H+ + octadecenoate (n-C18:1) | cytoplasm | 3.1.1.5 | g.25121.CDS.1666 or g.25121.CDS.2782 or g.25121.CDS.3307 | -
Lysophospholipase L2 (2-acylglycerophosphoglycerol, n-C12:0) | 2-Acyl-sn-glycero-3-phosphoglycerol (n-C12:0) + H2O -> laurate + Glycerophosphoglycerol + H+ | cytoplasm | 3.1.1.5 | g.25121.CDS.1666 or g.25121.CDS.2782 or g.25121.CDS.3307 | -
Lysophospholipase L2 (2-acylglycerophosphoglycerol, n-C14:0) | 2-Acyl-sn-glycero-3-phosphoglycerol (n-C14:0) + H2O -> Glycerophosphoglycerol + H+ + tetradecanoate (n-C14:0) | cytoplasm | 3.1.1.5 | g.25121.CDS.2782 or g.25121.CDS.3307 or g.25121.CDS.1666 | -
Lysophospholipase L2 (2-acylglycerophosphoglycerol, n-C14:1) | 2-Acyl-sn-glycero-3-phosphoglycerol (n-C14:1) + H2O -> Glycerophosphoglycerol + H+ + tetradecenoate (n-C14:1) | cytoplasm | 3.1.1.5 | g.25121.CDS.1666 or g.25121.CDS.2782 or g.25121.CDS.3307 | -
Lysophospholipase L2 (2-acylglycerophosphoglycerol, n-C16:0) | 2-Acyl-sn-glycero-3-phosphoglycerol (n-C16:0) + H2O -> Glycerophosphoglycerol + H+ + Hexadecanoate (n-C16:0) | cytoplasm | 3.1.1.5 | g.25121.CDS.2782 or g.25121.CDS.3307 or g.25121.CDS.1666 | -
Lysophospholipase L2 (2-acylglycerophosphoglycerol, n-C16:1) | 2-Acyl-sn-glycero-3-phosphoglycerol (n-C16:1) + H2O -> Glycerophosphoglycerol + H+ + Hexadecenoate (n-C16:1) | cytoplasm | 3.1.1.5 | g.25121.CDS.1666 or g.25121.CDS.3307 or g.25121.CDS.2782 | -
Lysophospholipase L2 (2-acylglycerophosphoglycerol, n-C18:0) | 2-Acyl-sn-glycero-3-phosphoglycerol (n-C18:0) + H2O -> Glycerophosphoglycerol + H+ + octadecanoate (n-C18:0) | cytoplasm | 3.1.1.5 | g.25121.CDS.3307 or g.25121.CDS.2782 or g.25121.CDS.1666 | -
Lysophospholipase L2 (2-acylglycerophosphoglycerol, n-C18:1) | 2-Acyl-sn-glycero-3-phosphoglycerol (n-C18:1) + H2O -> Glycerophosphoglycerol + H+ + octadecenoate (n-C18:1) | cytoplasm | 3.1.1.5 | g.25121.CDS.3307 or g.25121.CDS.2782 or g.25121.CDS.1666 | -
Phosphoethanolamine Cytidyltransferase | CTP + O-phosphonatoethanaminium(1-) + H+ -> CDP-ethanolamine(1-) + Diphosphate | cytoplasm | 2.7.7.14 | g.25121.CDS.1355 | -